Cholesterol metabolism in Microcebus murinus

Class: Steroid metabolism. Proteins placed by automatic annotation (unreviewed entries).

Member: galactosylceramidase (EC 3.2.1.46); glucosylceramidase (EC 3.2.1.45). Genes: GBA1 (A0A8B7GKP6)
  cholesteryl 3-beta-D-glucoside + H2O = cholesterol + D-glucose [RHEA:11956]
  a beta-D-glucosyl-(1<->1')-N-acylsphing-4-enine + cholesterol = cholesteryl 3-beta-D-glucoside + an N-acylsphing-4-enine [RHEA:58264]
  beta-D-glucosyl-N-(9Z-octadecenoyl)-sphing-4E-enine + cholesterol = N-(9Z-octadecenoyl)-sphing-4-enine + cholesteryl 3-beta-D-glucoside [RHEA:58324]
  a beta-D-galactosyl-(1<->1')-N-acylsphing-4-enine + H2O = D-galactose + an N-acylsphing-4-enine [RHEA:14297]
  a beta-D-glucosyl-(1<->1')-N-acylsphing-4-enine + H2O = an N-acylsphing-4-enine + D-glucose [RHEA:13269]
  a beta-D-galactosyl-(1<->1')-N-acylsphing-4-enine + cholesterol = cholesteryl 3-beta-D-galactoside + an N-acylsphing-4-enine [RHEA:70235]
  1-(beta-D-galactosyl)-N-dodecanoylsphing-4-enine + cholesterol = cholesteryl 3-beta-D-galactoside + N-dodecanoylsphing-4-enine [RHEA:70255]
  beta-D-glucosyl-(1<->1)-N-octadecanoylsphing-4-enine + cholesterol = cholesteryl 3-beta-D-glucoside + N-octadecanoylsphing-4-enine [RHEA:70311]
  beta-D-xylosyl-(1<->1')-N-(9Z-octadecenoyl)-sphing-4-enine + cholesterol = cholesteryl 3-beta-D-xyloside + N-(9Z-octadecenoyl)-sphing-4-enine [RHEA:70251]
  beta-D-glucosyl-N-dodecanoylsphing-4-enine + cholesterol = N-dodecanoylsphing-4-enine + cholesteryl 3-beta-D-glucoside [RHEA:70307]
  beta-D-glucosyl-N-octanoylsphing-4E-enine + cholesterol = N-octanoylsphing-4-enine + cholesteryl 3-beta-D-glucoside [RHEA:70303]
  beta-D-glucosyl-(1<->1')-N-(15Z-tetracosenoyl)-sphing-4-enine + cholesterol = N-(15Z-tetracosenoyl)-sphing-4-enine + cholesteryl 3-beta-D-glucoside [RHEA:70315]
  a beta-D-xylosyl-(1<->1')-N-acylsphing-4-enine + cholesterol = cholesteryl 3-beta-D-xyloside + an N-acylsphing-4-enine [RHEA:70239]
Member: glucosylceramidase (EC 3.2.1.45); galactosylceramidase (EC 3.2.1.46). Genes: GBA1 (A0A8C5XDL5)
  a beta-D-glucosyl-(1<->1')-N-acylsphing-4-enine + H2O = an N-acylsphing-4-enine + D-glucose [RHEA:13269]
  a beta-D-galactosyl-(1<->1')-N-acylsphing-4-enine + H2O = D-galactose + an N-acylsphing-4-enine [RHEA:14297]
  a beta-D-glucosyl-(1<->1')-N-acylsphing-4-enine + cholesterol = cholesteryl 3-beta-D-glucoside + an N-acylsphing-4-enine [RHEA:58264]
  1-(beta-D-galactosyl)-N-dodecanoylsphing-4-enine + cholesterol = cholesteryl 3-beta-D-galactoside + N-dodecanoylsphing-4-enine [RHEA:70255]
  cholesteryl 3-beta-D-glucoside + H2O = cholesterol + D-glucose [RHEA:11956]
  a beta-D-galactosyl-(1<->1')-N-acylsphing-4-enine + cholesterol = cholesteryl 3-beta-D-galactoside + an N-acylsphing-4-enine [RHEA:70235]
  beta-D-glucosyl-N-(9Z-octadecenoyl)-sphing-4E-enine + cholesterol = N-(9Z-octadecenoyl)-sphing-4-enine + cholesteryl 3-beta-D-glucoside [RHEA:58324]
  beta-D-glucosyl-N-octanoylsphing-4E-enine + cholesterol = N-octanoylsphing-4-enine + cholesteryl 3-beta-D-glucoside [RHEA:70303]
  beta-D-glucosyl-(1<->1')-N-(15Z-tetracosenoyl)-sphing-4-enine + cholesterol = N-(15Z-tetracosenoyl)-sphing-4-enine + cholesteryl 3-beta-D-glucoside [RHEA:70315]
  beta-D-glucosyl-N-dodecanoylsphing-4-enine + cholesterol = N-dodecanoylsphing-4-enine + cholesteryl 3-beta-D-glucoside [RHEA:70307]
  beta-D-xylosyl-(1<->1')-N-(9Z-octadecenoyl)-sphing-4-enine + cholesterol = cholesteryl 3-beta-D-xyloside + N-(9Z-octadecenoyl)-sphing-4-enine [RHEA:70251]
  beta-D-glucosyl-(1<->1)-N-octadecanoylsphing-4-enine + cholesterol = cholesteryl 3-beta-D-glucoside + N-octadecanoylsphing-4-enine [RHEA:70311]
  a beta-D-xylosyl-(1<->1')-N-acylsphing-4-enine + cholesterol = cholesteryl 3-beta-D-xyloside + an N-acylsphing-4-enine [RHEA:70239]
Member: ferredoxin--NAD(P)(+) reductase (naphthalene dioxygenase ferredoxin-specific) (EC 1.18.1.7); ferredoxin--NADP(+) reductase (EC 1.18.1.2); adrenodoxin-NADP(+) reductase (EC 1.18.1.6). Genes: FDXR (A0A8B7HBM2)
  2 reduced [2Fe-2S]-[ferredoxin] + NADP(+) + H(+) = 2 oxidized [2Fe-2S]-[ferredoxin] + NADPH [RHEA:20125]
  2 reduced [adrenodoxin] + NADP(+) + H(+) = 2 oxidized [adrenodoxin] + NADPH [RHEA:42312]
Member: cholesterol monooxygenase (side-chain-cleaving) (EC 1.14.15.6). Genes: CYP11A1 (A0A8B7F7A4)
  2 reduced [adrenodoxin] + cholesterol + O2 + 2 H(+) = (22R)-hydroxycholesterol + 2 oxidized [adrenodoxin] + H2O [RHEA:34335]
  (22R)-hydroxycholesterol + 2 reduced [adrenodoxin] + O2 + 2 H(+) = (20R,22R)-20,22-dihydroxycholesterol + 2 oxidized [adrenodoxin] + H2O [RHEA:34339]
  6 reduced [adrenodoxin] + cholesterol + 3 O2 + 6 H(+) = 4-methylpentanal + pregnenolone + 6 oxidized [adrenodoxin] + 4 H2O [RHEA:35739]
  (20R,22R)-20,22-dihydroxycholesterol + 2 reduced [adrenodoxin] + O2 + 2 H(+) = 4-methylpentanal + pregnenolone + 2 oxidized [adrenodoxin] + 2 H2O [RHEA:34343]
Member: adrenodoxin-NADP(+) reductase (EC 1.18.1.6). Genes: FDXR (A0A8C5VCQ9)
  2 reduced [adrenodoxin] + NADP(+) + H(+) = 2 oxidized [adrenodoxin] + NADPH [RHEA:42312]
Member: adrenodoxin-NADP(+) reductase (EC 1.18.1.6); ferredoxin--NAD(P)(+) reductase (naphthalene dioxygenase ferredoxin-specific) (EC 1.18.1.7); ferredoxin--NADP(+) reductase (EC 1.18.1.2). Genes: FDXR (A0A8C5XHS4)
  2 reduced [adrenodoxin] + NADP(+) + H(+) = 2 oxidized [adrenodoxin] + NADPH [RHEA:42312]
  2 reduced [2Fe-2S]-[ferredoxin] + NADP(+) + H(+) = 2 oxidized [2Fe-2S]-[ferredoxin] + NADPH [RHEA:20125]
Other members. Genes: STAR (A0A8B7G8Y4)
